Organism: Homo sapiens
Evidence: text mining, prediction, high-throughput screens or automatic expansion of pathway diagrams; not curated as such by hand

Text-mined or predicted regulation:
- Transcription factors without a cited paper, each regulates transcription of [this gene product]: BRF2 [ReMap, DoRothEA confidence D]; CEBPA, EGR1, GATA3, TFAP2C, TP53, ZNF263 [PAZAR, DoRothEA confidence D]; ETS1, GABPA, MAX, MXI1, MYC, SIN3A, YY1 [ENCODE-proximal]

Target: COQ4
Identifier: Q9Y3A0
Protein name: Ubiquinone biosynthesis protein COQ4 homolog, mitochondrial